Pathway: Porphyrin metabolism - Nitrosococcus wardiae
KEGG pathway nwr00860
Organism: Nitrosococcus wardiae (Prokaryotes > Bacteria > other Gammaproteobacteria > Nitrosococcus)
Derived from the reference map by orthology, which does not show that the pathway is active here.
Class: Metabolism > Metabolism of cofactors and vitamins

Heme biosynthesis, plants and bacteria, glutamate => heme (module M00121, partly present)
1) L-Glutamate => L-Glutamyl-tRNA(Glu). tRNA(Glu) + L-Glutamate + ATP <=> L-Glutamyl-tRNA(Glu) + Diphosphate + AMP (R05578, EC 6.1.1.17). Catalysed by glutamyl-tRNA synthetase: gltX (E3U44_04720).
2) L-Glutamyl-tRNA(Glu) => (S)-4-Amino-5-oxopentanoate. L-Glutamyl-tRNA(Glu) + NADPH + H+ <=> (S)-4-Amino-5-oxopentanoate + tRNA(Glu) + NADP+ (R04109, EC 1.2.1.70). Catalysed by glutamyl-tRNA reductase: E3U44_04275.
3) (S)-4-Amino-5-oxopentanoate => 5-Aminolevulinate. 5-Aminolevulinate <=> (S)-4-Amino-5-oxopentanoate (R02272, EC 5.4.3.8). Catalysed by glutamate-1-semialdehyde 2,1-aminomutase: hemL (E3U44_03230).
4) 5-Aminolevulinate => Porphobilinogen. 2 5-Aminolevulinate <=> Porphobilinogen + 2 H2O (R00036, EC 4.2.1.24). Catalysed by porphobilinogen synthase: hemB (E3U44_02980).
5) Porphobilinogen => Hydroxymethylbilane. 4 Porphobilinogen + H2O <=> Hydroxymethylbilane + 4 Ammonia (R00084, EC 2.5.1.61). Catalysed by hydroxymethylbilane synthase: hemC (E3U44_04235).
6) Hydroxymethylbilane => Uroporphyrinogen III. Reaction R03165. No gene is listed for this step.
7) Uroporphyrinogen III => Coproporphyrinogen III. Uroporphyrinogen III <=> Coproporphyrinogen III + 4 CO2 (R03197, EC 4.1.1.37). Catalysed by uroporphyrinogen decarboxylase: hemE (E3U44_03460).
8) Coproporphyrinogen III => Protoporphyrinogen IX. Coproporphyrinogen III + Oxygen <=> Protoporphyrinogen IX + 2 CO2 + 2 H2O (R03220, EC 1.3.3.3). Catalysed by coproporphyrinogen III oxidase: hemF (E3U44_06895).
9) Protoporphyrinogen IX => Protoporphyrin. Protoporphyrinogen IX + 3 Acceptor <=> Protoporphyrin + 3 Reduced acceptor (R12605, EC 1.3.99.-). Catalysed by protoporphyrinogen IX oxidase: E3U44_15260, hemJ (E3U44_06615).
10) Protoporphyrin => Heme. Protoporphyrin + Fe2+ <=> Heme + 2 H+ (R00310, EC 4.98.1.1). Catalysed by protoporphyrin/coproporphyrin ferrochelatase: E3U44_17945.

Siroheme biosynthesis, glutamyl-tRNA => siroheme (module M00846, partly present)
1) L-Glutamyl-tRNA(Glu) => (S)-4-Amino-5-oxopentanoate. Reaction R04109 (E3U44_04275), as in step 2 of module M00121.
2) (S)-4-Amino-5-oxopentanoate => 5-Aminolevulinate. Reaction R02272 (hemL), as in step 3 of module M00121.
3) 5-Aminolevulinate => Porphobilinogen. Reaction R00036 (hemB), as in step 4 of module M00121.
4) Porphobilinogen => Hydroxymethylbilane. Reaction R00084 (hemC), as in step 5 of module M00121.
5) Hydroxymethylbilane => Uroporphyrinogen III. Reaction R03165. No gene is listed for this step.
6) Uroporphyrinogen III => Precorrin 2. 2 S-Adenosyl-L-methionine + Uroporphyrinogen III <=> 2 S-Adenosyl-L-homocysteine + Precorrin 2 (R03194, EC 2.1.1.107). Catalysed by uroporphyrin-III C-methyltransferase / precorrin-2 dehydrogenase / sirohydrochlorin ferrochelatase: cobA (E3U44_10545); uroporphyrin-III C-methyltransferase: E3U44_04245.
7) Precorrin 2 => Sirohydrochlorin. Precorrin 2 + NAD+ <=> Sirohydrochlorin + NADH + H+ (R03947, EC 1.3.1.76). Catalysed by uroporphyrin-III C-methyltransferase / precorrin-2 dehydrogenase / sirohydrochlorin ferrochelatase: cobA.
8) Sirohydrochlorin => Siroheme. Siroheme + 2 H+ <=> Fe2+ + Sirohydrochlorin (R02864, EC 4.99.1.4). Catalysed by uroporphyrin-III C-methyltransferase / precorrin-2 dehydrogenase / sirohydrochlorin ferrochelatase: cobA.

Further reactions
  Cob(II)yrinate a,c diamide => Adenosyl cobyrinate a,c diamide. 2 ATP + 2 Cob(II)yrinate a,c diamide + [Reduced NADPH---hemoprotein reductase] <=> 2 Triphosphate + 2 Adenosyl cobyrinate a,c diamide + [Oxidized NADPH---hemoprotein reductase] (R12184, EC 2.5.1.17). Catalysed by cob(I)alamin adenosyltransferase: E3U44_10560.
  N1-(5-Phospho-alpha-D-ribosyl)-5,6-dimethylbenzimidazole => alpha-Ribazole. N1-(5-Phospho-alpha-D-ribosyl)-5,6-dimethylbenzimidazole + H2O <=> alpha-Ribazole + Orthophosphate (R04594, EC 3.1.3.73). Catalysed by alpha-ribazole phosphatase: E3U44_17970.
  Coproporphyrin III => Fe-coproporphyrin III. Fe-coproporphyrin III + 2 H+ <=> Coproporphyrin III + Fe2+ (R11329, EC 4.99.1.9). Catalysed by protoporphyrin/coproporphyrin ferrochelatase: E3U44_17945.
  Cob(I)yrinate a,c diamide => Adenosyl cobyrinate a,c diamide. Cob(I)yrinate a,c diamide + ATP <=> Adenosyl cobyrinate a,c diamide + Triphosphate (R05220, EC 2.5.1.17). Catalysed by cob(I)alamin adenosyltransferase: E3U44_10560.
  Uroporphyrinogen I => Coproporphyrinogen I. Uroporphyrinogen I <=> Coproporphyrinogen I + 4 CO2 (R04972, EC 4.1.1.37). Catalysed by uroporphyrinogen decarboxylase: hemE.
  Fe2+ => Fe3+. Oxygen + 4 Fe2+ + 4 H+ <=> 4 Fe3+ + 2 H2O (R00078, EC 1.16.3.1). Catalysed by bacterioferritin: bfr (E3U44_12575), E3U44_16085.
  Heme => Heme O. Heme + H2O + trans,trans-Farnesyl diphosphate <=> Heme O + Diphosphate (R07411, EC 2.5.1.141). Catalysed by heme o synthase: E3U44_03760.
  Heme O => Heme A. Heme O + H2O + 2 Acceptor <=> Heme A + 2 Reduced acceptor (R07412, EC 1.17.99.9). Catalysed by heme a synthase: E3U44_03765.
  Cob(I)alamin => Cobamide coenzyme. ATP + Cob(I)alamin <=> Triphosphate + Cobamide coenzyme (R01492, EC 2.5.1.17). Catalysed by cob(I)alamin adenosyltransferase: E3U44_10560.
  Cobinamide => Adenosyl cobinamide. ATP + Cobinamide <=> Triphosphate + Adenosyl cobinamide (R07268, EC 2.5.1.17). Catalysed by cob(I)alamin adenosyltransferase: E3U44_10560.
